Pathway: Polyketide sugar unit biosynthesis - Roseovarius rhodophyticola
KEGG pathway rrl00523
Organism: Roseovarius rhodophyticola (Prokaryotes > Bacteria > Alphaproteobacteria > Roseovarius)
The steps and any description are KEGG's general ones. This genome's genes are matched to them by orthology.
Only part of this genome's gene assignments is listed here.
Class: Metabolism > Metabolism of terpenoids and polyketides

[dTDP-L-Rha biosynthesis, Glc-1P => dTDP-L-Rha (module M00793, complete in this genome)]
1) D-Glucose 1-phosphate => dTDP-glucose. dTTP + D-Glucose 1-phosphate <=> Diphosphate + dTDP-glucose (R02328, EC 2.7.7.24). Catalysed by glucose-1-phosphate thymidylyltransferase: rfbA (RZS32_006535).
2) dTDP-glucose => dTDP-4-oxo-6-deoxy-D-glucose. dTDP-glucose <=> dTDP-4-oxo-6-deoxy-D-glucose + H2O (R06513, EC 4.2.1.46). Catalysed by dTDP-glucose 4,6-dehydratase: rfbB (RZS32_006525).
3) dTDP-4-oxo-6-deoxy-D-glucose <=> dTDP-4-dehydro-beta-L-rhamnose (R06514, EC 5.1.3.13). Catalysed by dTDP-4-dehydrorhamnose 3,5-epimerase: rfbC (RZS32_006520).
4) dTDP-4-dehydro-beta-L-rhamnose => dTDP-L-rhamnose. dTDP-L-rhamnose + NADP+ <=> dTDP-4-dehydro-beta-L-rhamnose + NADPH + H+ (R02777, EC 1.1.1.133). Catalysed by dTDP-4-dehydrorhamnose reductase: rfbD (RZS32_006530).

[Modules complete in this genome]
  dTDP-L-Rha biosynthesis, Glc-1P => dTDP-L-Rha (M00793)
